Peptidoglycan biosynthesis - Pseudomonas phenolilytica
KEGG pathway pphn00550
Organism: Pseudomonas phenolilytica (Prokaryotes > Bacteria > other Gammaproteobacteria > Pseudomonas)
Genes are placed on KEGG's reference pathway by orthology. The organism may not use every step.
Class: Metabolism > Glycan biosynthesis and metabolism

Peptidoglycan is a macromolecule made of long aminosugar strands cross-linked by short peptides. It forms the cell wall in bacteria surrounding the cytoplasmic membrane. The glycan strands are typically comprised of repeating N-acetylglucosamine (GlcNAc) and N-acetylmuramic acid (MurNAc) disaccharides. Each MurNAc is linked to a peptide of three to five amino acid residues. Disaccharide subunits are first assembled on the cytoplasmic side of the bacterial membrane on a polyisoprenoid anchor (lipid I and II). Polymerization of disaccharide subunits by transglycosylases and cross-linking of glycan strands by transpeptidases occur on the other side of the membrane. Bacterial cell wall biosynthesis inhibitors form a major class of antibiotics.

Reactions
- UDP-N-acetyl-alpha-D-glucosamine => UDP-N-acetyl-3-(1-carboxyvinyl)-D-glucosamine. Phosphoenolpyruvate + UDP-N-acetyl-alpha-D-glucosamine <=> UDP-N-acetyl-3-(1-carboxyvinyl)-D-glucosamine + Orthophosphate (R00660, EC 2.5.1.7). Catalysed by UDP-N-acetylglucosamine 1-carboxyvinyltransferase: murA (HU825_09235).
- UDP-N-acetyl-3-(1-carboxyvinyl)-D-glucosamine => UDP-N-acetylmuramate. UDP-N-acetylmuramate + NAD+ <=> UDP-N-acetyl-3-(1-carboxyvinyl)-D-glucosamine + NADH + H+ (R03191, EC 1.3.1.98). Catalysed by UDP-N-acetylmuramate dehydrogenase: murB (HU825_18130).
- UDP-N-acetylmuramate => UDP-N-acetylmuramoyl-L-alanine. ATP + UDP-N-acetylmuramate + L-Alanine <=> ADP + Orthophosphate + UDP-N-acetylmuramoyl-L-alanine (R03193, EC 6.3.2.8). Catalysed by UDP-N-acetylmuramate--alanine ligase: murC (HU825_09450).
- UDP-N-acetylmuramoyl-L-alanine => UDP-N-acetylmuramoyl-L-alanyl-D-glutamate. ATP + UDP-N-acetylmuramoyl-L-alanine + D-Glutamate <=> ADP + Orthophosphate + UDP-N-acetylmuramoyl-L-alanyl-D-glutamate (R02783, EC 6.3.2.9). Catalysed by UDP-N-acetylmuramoylalanine--D-glutamate ligase: HU825_09435.
- UDP-N-acetylmuramoyl-L-alanyl-gamma-D-glutamyl-L-lysine + D-Alanyl-D-alanine => UDPMurNAc(oyl-L-Ala-D-gamma-Glu-L-Lys-D-Ala-D-Ala). ATP + UDP-N-acetylmuramoyl-L-alanyl-gamma-D-glutamyl-L-lysine + D-Alanyl-D-alanine <=> ADP + Orthophosphate + UDPMurNAc(oyl-L-Ala-D-gamma-Glu-L-Lys-D-Ala-D-Ala) (R04573, EC 6.3.2.10). Catalysed by UDP-N-acetylmuramoyl-tripeptide--D-alanyl-D-alanine ligase: HU825_09425.
- UDPMurNAc(oyl-L-Ala-D-gamma-Glu-L-Lys-D-Ala-D-Ala) + di-trans,poly-cis-Undecaprenyl phosphate => MurAc(oyl-L-Ala-D-gamma-Glu-L-Lys-D-Ala-D-Ala)-diphospho-undecaprenol. UDPMurNAc(oyl-L-Ala-D-gamma-Glu-L-Lys-D-Ala-D-Ala) + di-trans,poly-cis-Undecaprenyl phosphate <=> UMP + MurAc(oyl-L-Ala-D-gamma-Glu-L-Lys-D-Ala-D-Ala)-diphospho-undecaprenol (R05629, EC 2.7.8.13). Catalysed by phospho-N-acetylmuramoyl-pentapeptide-transferase: HU825_09430.
- MurAc(oyl-L-Ala-D-gamma-Glu-L-Lys-D-Ala-D-Ala)-diphospho-undecaprenol => Undecaprenyl-diphospho-N-acetylmuramoyl-(N-acetylglucosamine)-L-alanyl-gamma-D-glutamyl-L-lysyl-D-alanyl-D-alanine. MurAc(oyl-L-Ala-D-gamma-Glu-L-Lys-D-Ala-D-Ala)-diphospho-undecaprenol + UDP-N-acetyl-alpha-D-glucosamine <=> Undecaprenyl-diphospho-N-acetylmuramoyl-(N-acetylglucosamine)-L-alanyl-gamma-D-glutamyl-L-lysyl-D-alanyl-D-alanine + UDP (R05662, EC 2.4.1.227). Catalysed by UDP-N-acetylglucosamine--N-acetylmuramyl-(pentapeptide) pyrophosphoryl-undecaprenol N-acetylglucosamine transferase: murG (HU825_09445).
- UDP-N-acetylmuramoyl-L-alanyl-D-glutamate => UDP-N-acetylmuramoyl-L-alanyl-gamma-D-glutamyl-meso-2,6-diaminopimelate. ATP + UDP-N-acetylmuramoyl-L-alanyl-D-glutamate + meso-2,6-Diaminoheptanedioate <=> ADP + Orthophosphate + UDP-N-acetylmuramoyl-L-alanyl-gamma-D-glutamyl-meso-2,6-diaminopimelate (R02788, EC 6.3.2.13). Catalysed by UDP-N-acetylmuramoyl-L-alanyl-D-glutamate--2,6-diaminopimelate ligase: HU825_09420.
- UDP-N-acetylmuramoyl-L-alanyl-gamma-D-glutamyl-meso-2,6-diaminopimelate + D-Alanyl-D-alanine => UDP-N-acetylmuramoyl-L-alanyl-D-glutamyl-6-carboxy-L-lysyl-D-alanyl-D-alanine. ATP + UDP-N-acetylmuramoyl-L-alanyl-gamma-D-glutamyl-meso-2,6-diaminopimelate + D-Alanyl-D-alanine <=> ADP + Orthophosphate + UDP-N-acetylmuramoyl-L-alanyl-D-glutamyl-6-carboxy-L-lysyl-D-alanyl-D-alanine (R04617, EC 6.3.2.10). Catalysed by UDP-N-acetylmuramoyl-tripeptide--D-alanyl-D-alanine ligase: HU825_09425.
- UDP-N-acetylmuramoyl-L-alanyl-D-glutamyl-6-carboxy-L-lysyl-D-alanyl-D-alanine + di-trans,poly-cis-Undecaprenyl phosphate => Undecaprenyl-diphospho-N-acetylmuramoyl-L-alanyl-D-glutamyl-meso-2,6-diaminopimeloyl-D-alanyl-D-alanine. UDP-N-acetylmuramoyl-L-alanyl-D-glutamyl-6-carboxy-L-lysyl-D-alanyl-D-alanine + di-trans,poly-cis-Undecaprenyl phosphate <=> UMP + Undecaprenyl-diphospho-N-acetylmuramoyl-L-alanyl-D-glutamyl-meso-2,6-diaminopimeloyl-D-alanyl-D-alanine (R05630, EC 2.7.8.13). Catalysed by phospho-N-acetylmuramoyl-pentapeptide-transferase: HU825_09430.
- Undecaprenyl-diphospho-N-acetylmuramoyl-L-alanyl-D-glutamyl-meso-2,6-diaminopimeloyl-D-alanyl-D-alanine => Undecaprenyl-diphospho-N-acetylmuramoyl-(N-acetylglucosamine)-L-alanyl-D-glutamyl-meso-2,6-diaminopimeloyl-D-alanyl-D-alanine. Undecaprenyl-diphospho-N-acetylmuramoyl-L-alanyl-D-glutamyl-meso-2,6-diaminopimeloyl-D-alanyl-D-alanine + UDP-N-acetyl-alpha-D-glucosamine <=> Undecaprenyl-diphospho-N-acetylmuramoyl-(N-acetylglucosamine)-L-alanyl-D-glutamyl-meso-2,6-diaminopimeloyl-D-alanyl-D-alanine + UDP (R05032, EC 2.4.1.227). Catalysed by UDP-N-acetylglucosamine--N-acetylmuramyl-(pentapeptide) pyrophosphoryl-undecaprenol N-acetylglucosamine transferase: murG.
- UDP-N-acetyl-3-(1-carboxyvinyl)-D-glucosamine => UDP-N-acetylmuramate. UDP-N-acetylmuramate + NADP+ <=> UDP-N-acetyl-3-(1-carboxyvinyl)-D-glucosamine + NADPH + H+ (R03192, EC 1.3.1.98). Catalysed by UDP-N-acetylmuramate dehydrogenase: murB.
- D-Alanine <=> D-Alanyl-D-alanine. ATP + 2 D-Alanine <=> ADP + Orthophosphate + D-Alanyl-D-alanine (R01150, EC 6.3.2.4). Catalysed by D-alanine-D-alanine ligase: HU825_09455.
- di-trans,poly-cis-Undecaprenol => di-trans,poly-cis-Undecaprenyl phosphate. ATP + di-trans,poly-cis-Undecaprenol <=> ADP + di-trans,poly-cis-Undecaprenyl phosphate (R05626, EC 2.7.1.66). Catalysed by undecaprenol kinase: HU825_06235.
- trans,trans-Farnesyl diphosphate => di-trans,poly-cis-Undecaprenyl diphosphate. trans,trans-Farnesyl diphosphate + 8 Isopentenyl diphosphate <=> di-trans,poly-cis-Undecaprenyl diphosphate + 8 Diphosphate (R06447, EC 2.5.1.31). Catalysed by undecaprenyl diphosphate synthase: uppS (HU825_12465).
- di-trans,poly-cis-Undecaprenyl diphosphate => di-trans,poly-cis-Undecaprenyl phosphate. di-trans,poly-cis-Undecaprenyl diphosphate + H2O <=> di-trans,poly-cis-Undecaprenyl phosphate + Orthophosphate (R05627, EC 3.6.1.27). Catalysed by undecaprenyl-diphosphatase: HU825_15250.

Other genes on the map
- mtgA (HU825_06470): monofunctional biosynthetic peptidoglycan transglycosylase [K03814; EC 2.4.99.28]
- HU825_07340: penicillin-binding protein 1A [K05366; EC 2.4.99.28, 3.4.16.4]
- mrcB (HU825_01380): penicillin-binding protein 1B [K05365; EC 2.4.99.28, 3.4.16.4]
- mrdA (HU825_02750): penicillin-binding protein 2 [K05515; EC 3.4.16.4]
- HU825_09415: penicillin-binding protein 2 [K03587; EC 3.4.16.4]
- HU825_02730: D-alanyl-D-alanine carboxypeptidase [K07258; EC 3.4.16.4]
- dacB (HU825_16040): D-alanyl-D-alanine carboxypeptidase/D-alanyl-D-alanine-endopeptidase [K07259; EC 3.4.16.4, 3.4.21.-]
